EMBL GEMs Actinomadura chibensis NBRC 106107: Lysine metabolism
Organism: Actinomadura chibensis NBRC 106107
6 reactions and 7 genes.
The model file names no subsystems; reactions are grouped by the subsystem or pathway that their identifiers have in BiGG, VMH, KEGG or MetaCyc, so a group may be only a fragment of its pathway.

1. Lysine oxygenase (LYSMO), EC 1.13.12.2
   L-Lysine + O2 → CO2 + H+ + H2O + 5-Aminopentanamide  (cytosol)
   Genes: WP_083980899.1

2. APENTAMAH, EC 3.5.1.30
   H2O + 5-Aminopentanamide → 5-Aminopentanoate + Ammonia  (cytosol)
   Genes: WP_067885861.1

3. 5-aminopentanoate:2-oxoglutarate aminotransferase (APTNAT), EC 2.6.1.48
   2-Oxoglutarate + 5-Aminopentanoate ⇌ L-Glutamate + 5-Oxopentanoate  (cytosol)
   Genes: WP_067890046.1

4. Glutarate-semialdehyde:NAD+ oxidoreductase (OXPTNDH), EC 1.2.1.20
   H2O + NAD+ + 5-Oxopentanoate → 2 H+ + NADH + Glutarate  (cytosol)
   Genes: WP_026405868.1 or WP_067888374.1 or WP_083981353.1

5. Glutaryl-CoA synthetase (GLCOAS), EC 6.2.1.6
   ATP + CoA + Glutarate → ADP + Phosphate + Glutaryl-CoA  (cytosol)

6. Glutaryl-CoA dehydrogenase (citosol) (GLUTCOADHc), EC 1.3.99.7
   FAD + H+ + Glutaryl-CoA → Crotonoyl-CoA + CO2 + FADH2  (cytosol)
   Genes: WP_067899806.1